Peptidoglycan recycling in Streptomyces subrutilus

Class: Cell wall biogenesis. Proteins placed by automatic annotation (unreviewed entries).

Member: anhydro-N-acetylmuramic acid kinase (EC 2.7.1.170). Genes: anmK (BGK67_03665, A0A1E5PM08), anmK (CP968_00945, A0A5P2UCR2)
  1,6-anhydro-N-acetyl-beta-muramate + ATP + H2O = N-acetyl-D-muramate 6-phosphate + ADP + H(+) [RHEA:24952]
